Chorismate biosynthesis in Clostridium fessum

Class: Metabolic intermediate biosynthesis. Proteins placed by automatic annotation (unreviewed entries).

Sub-pathway: chorismate from D-erythrose 4-phosphate and phosphoenolpyruvate
Step 1 of 7: 3-deoxy-7-phosphoheptulonate synthase (EC 2.5.1.54). Genes: C7U56_04605 (A0A2T3FVA5)
  D-erythrose 4-phosphate + phosphoenolpyruvate + H2O = 7-phospho-2-dehydro-3-deoxy-D-arabino-heptonate + phosphate [RHEA:14717]
Step 2 of 7: 3-dehydroquinate synthase (EC 4.2.3.4). Genes: aroB (C7U56_01490, A0A2T3FTP9)
  7-phospho-2-dehydro-3-deoxy-D-arabino-heptonate = 3-dehydroquinate + phosphate [RHEA:21968]
Step 3 of 7: 3-dehydroquinate dehydratase (EC 4.2.1.10). Genes: aroD (C7U56_14715, A0A2T3FKF7)
  3-dehydroquinate = 3-dehydroshikimate + H2O [RHEA:21096]
Step 4 of 7: shikimate dehydrogenase (NADP(+)) (EC 1.1.1.25); quinate/shikimate dehydrogenase [NAD(P)(+)] (EC 1.1.1.282); quinate/shikimate dehydrogenase (NAD(+)) (EC 1.1.1.24). Genes: aroE (C7U56_14745, A0A2T3FKD3), aroE (C7U56_14735, A0A2T3FKD8)
  shikimate + NADP(+) = 3-dehydroshikimate + NADPH + H(+) [RHEA:17737]
  L-quinate + NAD(+) = 3-dehydroquinate + NADH + H(+) [RHEA:22364]
  shikimate + NAD(+) = 3-dehydroshikimate + NADH + H(+) [RHEA:17741]
Step 5 of 7: shikimate kinase (EC 2.7.1.71). Genes: aroK (C7U56_14740, A0A2T3FKF0), aroK (C7U56_14035, A0A2T3FL22)
  shikimate + ATP = 3-phosphoshikimate + ADP + H(+) [RHEA:13121]
Step 6 of 7: 3-phosphoshikimate 1-carboxyvinyltransferase (EC 2.5.1.19). Genes: aroA (C7U56_13470, A0A2T3FLW0)
  3-phosphoshikimate + phosphoenolpyruvate = 5-O-(1-carboxyvinyl)-3-phosphoshikimate + phosphate [RHEA:21256]
Step 7 of 7: chorismate synthase (EC 4.2.3.5). Genes: aroC (C7U56_14645, A0A2T3FKC1)
  5-O-(1-carboxyvinyl)-3-phosphoshikimate = chorismate + phosphate [RHEA:21020]
